# H2BC12
Organism: Homo sapiens

Predicted complexes listed under this subunit:
1. H2BC12, FARS2, H1-2, RPS10, RPS20, BMS1, PURB [hu.MAP3]